Organism: Petunia axillaris
Source: MapMan bin assignment (PLAZA 5.0)

Triskelion structure (8):
Peaxi162Scf00045g02530, Peaxi162Scf00132g00523, Peaxi162Scf00141g00331, Peaxi162Scf00284g00818, Peaxi162Scf00379g00515, Peaxi162Scf00484g00020, Peaxi162Scf00825g00018, Peaxi162Scf01021g00124

AP-1 network cargo adaptor complex (6):
Peaxi162Scf00128g00025, Peaxi162Scf00074g02036, Peaxi162Scf01732g00027, Peaxi162Scf00012g00008, Peaxi162Scf00689g00018, Peaxi162Scf00421g00122

AP-2 cargo adaptor complex (7):
Peaxi162Scf00074g02036, Peaxi162Scf00102g00529, Peaxi162Scf00157g00039, Peaxi162Scf00400g00511, Peaxi162Scf00438g00720, Peaxi162Scf00615g00516, Peaxi162Scf00789g00218

AP-3 cargo adaptor complex (5):
Peaxi162Scf00016g00740, Peaxi162Scf00658g00843, Peaxi162Scf00357g00721, Peaxi162Scf00683g00003, Peaxi162Scf00366g00127

AP-4 vacuole cargo adaptor complex (4):
Peaxi162Scf00298g00114, Peaxi162Scf00979g00028, Peaxi162Scf00523g00067, Peaxi162Scf00053g00316

AP-5 cargo adaptor complex (3):
Peaxi162Scf01315g00114, Peaxi162Scf00387g00613, Peaxi162Scf00095g00610

TPLATE cargo co-adaptor complex (14):
Peaxi162Scf00071g00133, Peaxi162Scf00870g00003, Peaxi162Scf00332g00767, Peaxi162Scf00224g00118, Peaxi162Scf00916g00135, Peaxi162Scf00194g00629, Peaxi162Scf00121g02449, Peaxi162Scf00680g00017, Peaxi162Scf00231g00064, Peaxi162Scf00891g00023, Peaxi162Scf00145g01210, Peaxi162Scf00322g01517, Peaxi162Scf00207g00728, Peaxi162Scf00580g00016

Accessory factor activities (18):
Peaxi162Scf00001g00054, Peaxi162Scf00006g02414, Peaxi162Scf00033g00202, Peaxi162Scf00047g00204, Peaxi162Scf00051g00193, Peaxi162Scf00057g00427, Peaxi162Scf00090g00073, Peaxi162Scf00124g00044, Peaxi162Scf00140g00022, Peaxi162Scf00152g01224, Peaxi162Scf00337g00002, Peaxi162Scf00366g00623, Peaxi162Scf00376g00014, Peaxi162Scf00390g00124, Peaxi162Scf00424g00069, Peaxi162Scf00465g00819, Peaxi162Scf00723g00420, Peaxi162Scf00921g00216

Plasma membrane detachment (2):
Peaxi162Scf00011g01726, Peaxi162Scf00688g00009

MapMan bin: Vesicle trafficking > post-Golgi trafficking > clathrin coated vesicle (CCV) machinery
Identifier: 22.3.1
Parent bin: Vesicle trafficking > post-Golgi trafficking
Child terms with annotated genes: Vesicle trafficking > post-Golgi trafficking > clathrin coated vesicle (CCV) machinery > clathrin triskelion structure (8); Vesicle trafficking > post-Golgi trafficking > clathrin coated vesicle (CCV) machinery > AP-1 trans-Golgi network cargo adaptor complex (6); Vesicle trafficking > post-Golgi trafficking > clathrin coated vesicle (CCV) machinery > AP-2 cargo adaptor complex (7); Vesicle trafficking > post-Golgi trafficking > clathrin coated vesicle (CCV) machinery > AP-3 cargo adaptor complex (5); Vesicle trafficking > post-Golgi trafficking > clathrin coated vesicle (CCV) machinery > AP-4 vacuole cargo adaptor complex (4); Vesicle trafficking > post-Golgi trafficking > clathrin coated vesicle (CCV) machinery > AP-5 cargo adaptor complex (3); Vesicle trafficking > post-Golgi trafficking > clathrin coated vesicle (CCV) machinery > TPLATE cargo co-adaptor complex (14); Vesicle trafficking > post-Golgi trafficking > clathrin coated vesicle (CCV) machinery > CCV accessory factor activities (18); Vesicle trafficking > post-Golgi trafficking > clathrin coated vesicle (CCV) machinery > CCV plasma membrane detachment (2)
